EMBL GEMs Mycobacterium asiaticum DSM 44297: Fatty Acid Degradation
Organism: Mycobacterium asiaticum DSM 44297
3 reactions and 10 genes.
The model file names no subsystems; reactions are grouped by the subsystem or pathway that their identifiers have in BiGG, VMH, KEGG or MetaCyc, so a group may be only a fragment of its pathway.

1. Acyl-CoA dehydrogenase (butanoyl-CoA) (ACOAD1), EC 1.3.99.2
   Crotonoyl-CoA + H+ + NADH -> Butanoyl-CoA + NAD+  (cytosol)
   Genes: BST16_RS09560 or BST16_RS01195 or BST16_RS11280 or BST16_RS13470 or BST16_RS20395

2. Acyl-CoA dehydrogenase (hexanoyl-CoA) (ACOAD2), EC 1.3.1.44
   H+ + Trans-Hex-2-enoyl-CoA + NADH -> Hexanoyl-CoA (n-C6:0CoA) + NAD+  (cytosol)
   Genes: BST16_RS09560 or BST16_RS11280 or BST16_RS20395

3. Fatty acid  CoA ligase  tetradecanoate (FACOAL140)
   ATP + CoA + Tetradecanoate (n-C14:0) -> AMP + Diphosphate + Tetradecanoyl-CoA (n-C14:0CoA)  (cytosol)
   Genes: fadD8 or BST16_RS09910 or BST16_RS02160 or BST16_RS02135 or WP_080696830.1

Genes: BST16_RS09560, BST16_RS01195, BST16_RS11280, BST16_RS13470, BST16_RS20395, fadD8, BST16_RS09910, BST16_RS02160, BST16_RS02135, WP_080696830.1